Heme synthesis in Haemophilus paraphrohaemolyticus HK411
Subsystem of AGORA2 Haemophilus paraphrohaemolyticus HK411, a genome-scale metabolic model of Haemophilus paraphrohaemolyticus HK411, version 2.01. It holds 7 reactions and 6 genes.
Reactions are grouped by the subsystem they have in other AGORA2 strains.

reaction | equation | compartment | EC | gene rule | PMID
Ferrochelatase, Cytosol | Fe2+ + Protoporphyrin -> 2 proton + Protoheme | cytoplasm | - | HMPREF1054_RS06160 | -
glutamate-1-semialdehyde aminotransferase | L-Glutamate 1-semialdehyde <-> 5-Amino-4-oxopentanoate | cytoplasm | 5.4.3.8 | HMPREF1054_RS01270 | -
Porphobilinogen Synthase | 2 5-Amino-4-oxopentanoate -> 2 Water + proton + Porphobilinogen | cytoplasm | 4.2.1.24 | HMPREF1054_RS07275 | -
Hydroxymethylbilane Synthase | Water + 4 Porphobilinogen -> Hydroxymethylbilane + 4 Ammonium | cytoplasm | 2.5.1.61, 4.3.1.8 | HMPREF1054_RS04005 | -
Uroporphyrinogen-Iii Synthase | Hydroxymethylbilane -> Water + Uroporphyrinogen III | cytoplasm | 4.2.1.75 | HMPREF1054_RS04010 | -
Uroporphyrinogen Decarboxylase (Uroporphyrinogen Iii) | 4 proton + Uroporphyrinogen III -> 4 Carbon dioxide + Coproporphyrinogen III | cytoplasm | 4.1.1.37 | HMPREF1054_RS04085 | -
uroporphyrinogen decarboxylase (uroporphyrinogen I) | UroporphyrinogenI + 4 proton -> 4 Carbon dioxide + Coproporphyrinogen I | cytoplasm | 4.1.1.37 | HMPREF1054_RS04085 | -

Genes: HMPREF1054_RS06160, HMPREF1054_RS01270, HMPREF1054_RS04005, HMPREF1054_RS07275, HMPREF1054_RS04010, HMPREF1054_RS04085